Molybdopterin biosynthesis in Tatumella citrea DSM 13699

Genome GCF_002163585.1 (Gammaproteobacteria); 11 of 12 orthologous groups present.

- ModA, ABC-type molybdate transport system, periplasmic component (COG0725): A7K98_RS03195 (WP_087487270.1, 232 aa), A7K98_RS15405 (WP_087489358.1, 304 aa)
- ModB, ABC-type molybdate transport system, permease component (COG4149): A7K98_RS15400 (WP_087489357.1, 260 aa)
- MoaA, GTP 3',8-cyclase MoaA (COG2896; EC 4.1.99.22): A7K98_RS06495 (WP_232461631.1, 337 aa)
- MoaC, Molybdenum cofactor biosynthesis enzyme MoaC (COG0315; EC 4.6.1.17): A7K98_RS06505 (WP_087487819.1, 161 aa)
- MoaE, Molybdopterin synthase catalytic subunit MoaE (COG0314; EC 2.8.1.12): A7K98_RS06515 (WP_087487821.1, 154 aa)
- MoaD, Molybdopterin synthase sulfur carrier subunit MoaD (COG1977; EC 2.8.1.12): A7K98_RS06510 (WP_087487820.1, 81 aa), A7K98_RS12455 (WP_087488854.1, 96 aa)
- MobA, Molybdopterin-guanine dinucleotide biosynthesis protein A (COG0746; EC 2.7.7.77): A7K98_RS20370 (WP_087490171.1, 190 aa)
- MobB, Molybdopterin-guanine dinucleotide biosynthesis adapter protein (COG1763): A7K98_RS20375 (WP_087490172.1, 170 aa)
- ThiF, Molybdopterin biosynthesis adenylyltransferase (COG0476; EC 2.7.7.80): A7K98_RS06655 (WP_087487844.1, 252 aa), A7K98_RS12450 (WP_087488853.1, 391 aa), A7K98_RS18525 (WP_087489882.1, 253 aa)
- MoeA, Molybdopterin Mo-transferase (COG0303; EC 2.10.1.1): A7K98_RS06660 (WP_087487845.1, 411 aa)
- MoaB, Molybdopterin adenylyltransferase MoaB/MogA (COG0521; EC 2.7.7.75): A7K98_RS06500 (WP_087487818.1, 171 aa), A7K98_RS16590 (WP_087489555.1, 195 aa)
Not found in this genome: ModC (COG4148)
